S-adenosyl-L-methionine biosynthesis in Siminovitchia acidinfaciens

Class: Amino-acid biosynthesis. Proteins placed by automatic annotation (unreviewed entries).

Sub-pathway: S-adenosyl-L-methionine from L-methionine
Step 1 of 1: methionine adenosyltransferase (EC 2.5.1.6). Genes: metK (D4T97_006830, A0A429Y501)
  L-methionine + ATP + H2O = S-adenosyl-L-methionine + phosphate + diphosphate [RHEA:21080]
